Corynebacterium-Pseudopelargi (paromita98/RECONSTRUCTION-OF-GENOME-SCALE-METABOLIC-MODEL): methylsalicylate degradation
Organism: Corynebacterium pseudopelargi
7 reactions.

- H2O + Retinol palmitate <=> H+ + Palmitate + Retinol in the cytosol. Retinyl-palmitate palmitohydrolase (EC 3.1.1.1), no gene assigned. KEGG R02368; MetaNetX MNXR107469.
- H2O + Cocaine <=> H+ + Benzoate + Methyl ecgonine in the cytosol. cocaine benzoylhydrolase (EC 3.1.1.1), no gene assigned. KEGG R06728; MetaNetX MNXR110488.
- H2O + Lidocaine <=> H+ + 2,6-DMA + N,N-Diethylglycine in the cytosol. Lidocaine amidohydrolase (EC 3.1.1.1), no gene assigned. KEGG R08300; MetaNetX MNXR101066.
- H2O + Monoethylglycinexylidide <=> H+ + N-Ethylglycine + 2,6-DMA in the cytosol. Monoethylglycinexylidide amidohydrolase (EC 3.1.1.1), no gene assigned. KEGG R08295; MetaNetX MNXR101454.
- H2O + Capecitabine => CO2 + 5'-Deoxy-5-fluorocytidine + 1-Pentanol in the cytosol. capecitabine hydrolase (EC 3.1.1.1), no gene assigned. KEGG R08220; MetaNetX MNXR111784.
- H2O + Irinotecan <=> H+ + SN-38 + 1,4'-Bipiperidine-1'-carboxylic acid in the cytosol. rxn12028 (EC 3.1.1.1), no gene assigned. KEGG R08255; MetaNetX MNXR111810.
- H2O + NPC <=> H+ + SN-38 + 4-Amino-1-piperidinecarboxylic acid in the cytosol. rxn12030 (EC 3.1.1.1), no gene assigned. KEGG R08258; MetaNetX MNXR111813.